# Glyoxylate and dicarboxylate metabolism - Rhodococcus globerulus
KEGG pathway rgo00630
Organism: Rhodococcus globerulus (Prokaryotes > Bacteria > Actinomycetota > Rhodococcus)
Derived from the reference map by orthology, which does not show that the pathway is active here.
Class: Metabolism > Carbohydrate metabolism

## Glyoxylate cycle (module M00012, complete in this genome)
Step 1: Acetyl-CoA + Oxaloacetate <=> Citrate. Citrate + CoA <=> Acetyl-CoA + H2O + Oxaloacetate (R00351, EC 2.3.3.1, 2.3.3.5). Catalysed by citrate synthase: KYT97_30010, KYT97_30030, KYT97_30540.
Step 2: Citrate <=> cis-Aconitate. Citrate <=> cis-Aconitate + H2O (R01325, EC 4.2.1.3). Catalysed by aconitate hydratase: acnA (KYT97_03575).
Step 3: cis-Aconitate <=> Isocitrate. Isocitrate <=> cis-Aconitate + H2O (R01900, EC 4.2.1.3). Catalysed by aconitate hydratase: acnA.
Step 4: Isocitrate => Glyoxylate. Isocitrate <=> Succinate + Glyoxylate (R00479, EC 4.1.3.1). Catalysed by isocitrate/methylisocitrate lyase: aceA (KYT97_10755).
Step 5: Acetyl-CoA + Glyoxylate <=> (S)-Malate. (S)-Malate + CoA <=> Acetyl-CoA + H2O + Glyoxylate (R00472, EC 2.3.3.9). Catalysed by malate synthase: KYT97_04795.
Step 6: (S)-Malate <=> Oxaloacetate. (S)-Malate + NAD+ <=> Oxaloacetate + NADH + H+ (R00342, EC 1.1.1.37). Catalysed by malate dehydrogenase: KYT97_02470.

## Propanoyl-CoA metabolism, propanoyl-CoA => succinyl-CoA (module M00741, complete in this genome)
Step 1: Propanoyl-CoA => (S)-Methylmalonyl-CoA. ATP + Propanoyl-CoA + HCO3- <=> ADP + Orthophosphate + (S)-Methylmalonyl-CoA (R01859, EC 6.4.1.3). Catalysed by acetyl-CoA/propionyl-CoA/long-chain acyl-CoA carboxylase, biotin carboxylase, biotin carboxyl carrier protein: KYT97_07950, KYT97_23675; acetyl-CoA/propionyl-CoA carboxylase carboxyl transferase subunit: KYT97_25495; propionyl-CoA/long-chain acyl-CoA carboxylase carboxyl transferase subunit: KYT97_07905; acyl-CoA carboxylase epsilon subunit: KYT97_07910.
Step 2: (S)-Methylmalonyl-CoA => (R)-Methylmalonyl-CoA. (R)-Methylmalonyl-CoA <=> (S)-Methylmalonyl-CoA (R02765, EC 5.1.99.1). Catalysed by methylmalonyl-CoA/ethylmalonyl-CoA epimerase: mce (KYT97_26655).
Step 3: (R)-Methylmalonyl-CoA <=> Succinyl-CoA (R00833, EC 5.4.99.2). Catalysed by methylmalonyl-CoA mutase: mutA (KYT97_03700), scpA (KYT97_03705); methylmalonyl-CoA mutase, N-terminal domain: KYT97_14330; methylmalonyl-CoA mutase, C-terminal domain: KYT97_14325.

## Further reactions
  Acetyl-CoA => Acetoacetyl-CoA. 2 Acetyl-CoA <=> CoA + Acetoacetyl-CoA (R00238, EC 2.3.1.9). Catalysed by acetyl-CoA C-acetyltransferase: KYT97_02280, KYT97_13385, KYT97_13935, KYT97_14225, KYT97_14455, KYT97_15980, KYT97_16090, KYT97_20645, KYT97_21560, KYT97_21655, KYT97_24350, KYT97_26650, KYT97_28550, KYT97_28940, KYT97_30345.
  (2S)-Ethylmalonyl-CoA <=> (2R)-Ethylmalonyl-CoA (R09979, EC 5.1.99.1). Catalysed by methylmalonyl-CoA/ethylmalonyl-CoA epimerase: mce.
  2-Phosphoglycolate => Glycolate. 2-Phosphoglycolate + H2O <=> Glycolate + Orthophosphate (R01334, EC 3.1.3.18). Catalysed by phosphoglycolate phosphatase: KYT97_25405.
  Glycolate + Oxygen <=> Glyoxylate + Hydrogen peroxide (R00475, EC 1.1.3.15). Catalysed by glycolate dehydrogenase FAD-linked subunit: KYT97_01515, KYT97_19615, KYT97_27645.
  Hydrogen peroxide => Oxygen. 2 Hydrogen peroxide <=> Oxygen + 2 H2O (R00009, EC 1.11.1.6). Catalysed by catalase: KYT97_02520, KYT97_12355, KYT97_12450, KYT97_21850.
  Glyoxylate + L-Glutamate => 2-Oxoglutarate + Glycine. Glycine + 2-Oxoglutarate <=> Glyoxylate + L-Glutamate (R00372, EC 2.6.1.-). Catalysed by 2-aminoadipate transaminase: KYT97_08130.
  Glyoxylate => Glycine. L-Alanine + Glyoxylate <=> Pyruvate + Glycine (R00369, EC 2.6.1.-). Catalysed by 2-aminoadipate transaminase: KYT97_08130.
  Glycine => L-Serine. 5,10-Methylenetetrahydrofolate + Glycine + H2O <=> Tetrahydrofolate + L-Serine (R00945, EC 2.1.2.1). Catalysed by glycine hydroxymethyltransferase: KYT97_28385.
  Glycine => Ammonia. Glycine + Tetrahydrofolate + NAD+ <=> 5,10-Methylenetetrahydrofolate + Ammonia + CO2 + NADH + H+ (R01221, EC 1.4.1.27). Catalysed by glycine cleavage system P protein (glycine dehydrogenase): gcvP (KYT97_04810); dihydrolipoyl dehydrogenase: lpdA (KYT97_10890); glycine cleavage system T protein (aminomethyltransferase): gcvT (KYT97_06760); glycine cleavage system H protein: gcvH (KYT97_04835).
  2-Oxoglutarate + Glyoxylate => 2-Hydroxy-3-oxoadipate. 2-Hydroxy-3-oxoadipate + CO2 <=> 2-Oxoglutarate + Glyoxylate (R00474, EC 2.2.1.5). Catalysed by multifunctional 2-oxoglutarate metabolism enzyme: KYT97_27780.
  Glycolate => Glyoxylate. Glycolate + Acceptor <=> Glyoxylate + Reduced acceptor (R00476, EC 1.1.99.14). Catalysed by glycolate dehydrogenase FAD-linked subunit: KYT97_01515, KYT97_19615, KYT97_27645.
  L-Glutamate => L-Glutamine. ATP + L-Glutamate + Ammonia <=> ADP + Orthophosphate + L-Glutamine (R00253, EC 6.3.1.2). Catalysed by glutamine synthetase: glnA (KYT97_06805), KYT97_15605, glnT (KYT97_17295), KYT97_25335, KYT97_26400.
  D-Glycerate => 2-Phospho-D-glycerate. D-Glycerate + ATP <=> 2-Phospho-D-glycerate + ADP (R08572, EC 2.7.1.165). Catalysed by glycerate 2-kinase: KYT97_06730.
  Acetate => Acetyl-CoA. ATP + Acetate + CoA <=> AMP + Diphosphate + Acetyl-CoA (R00235, EC 6.2.1.1). Catalysed by acetyl-CoA synthetase: KYT97_00405, acs (KYT97_22065).
  N-Formylderivatives => Formate. Formamide + H2O <=> Formate + Ammonia (R00524, EC 3.5.1.49). Catalysed by formamidase: KYT97_10765.
  N-Formylderivatives => Formate. 10-Formyltetrahydrofolate + H2O <=> Formate + Tetrahydrofolate (R00944, EC 3.5.1.10). Catalysed by formyltetrahydrofolate deformylase: purU (KYT97_10660).
  N-Formylderivatives => Formate. L-Formylkynurenine + H2O <=> Formate + L-Kynurenine (R01959, EC 3.5.1.9). Catalysed by arylformamidase: KYT97_17345.

## Compounds on the reference map, across all species
Oxygen; CO2; Ammonia; Pyruvate; Acetyl-CoA; L-Glutamate; 2-Oxoglutarate; Hydrogen peroxide; Acetate; Oxaloacetate; Glycine; Succinate; Glyoxylate; Formate; L-Glutamine; L-Serine; Succinyl-CoA; Propanoyl-CoA; Glycerone phosphate; Butanoyl-CoA; (S)-Malate; Citrate; Glycolate; Hydroxypyruvate; 3-Phospho-D-glycerate; Oxalate; D-Glycerate; Glycolaldehyde; Isocitrate; Oxalyl-CoA; Acetoacetyl-CoA; cis-Aconitate; meso-Tartaric acid; 2-Phospho-D-glycerate; (S)-Methylmalonyl-CoA; Formyl-CoA; Crotonoyl-CoA; Pentanoyl-CoA; (R,R)-Tartaric acid; Dihydroxyfumarate; 2-Phosphoglycolate; 4-Hydroxy-2-oxoglutarate; 2-Hydroxy-3-oxopropanoate; D-Ribulose 1,5-bisphosphate; (R)-Methylmalonyl-CoA; Ethylene glycol; Mesaconate; 3-Ethylmalate; 3-Oxalomalate; 3-Propylmalate; Formyl phosphate; 2-Hydroxy-3-oxoadipate; 2-Hydroxy-3-oxosuccinate; trans-2,3-Epoxysuccinate; (R)-3-Hydroxybutanoyl-CoA; L-threo-3-Methylaspartate; L-Malyl-CoA; L-erythro-3-Methylmalyl-CoA; 2-Methylfumaryl-CoA; N-Formylderivatives; (2S)-Ethylmalonyl-CoA; (2S)-Methylsuccinyl-CoA; (2R)-Ethylmalonyl-CoA; D-Ribulose 1-phosphate

## Modules complete in this genome
  Glyoxylate cycle (M00012)
  Propanoyl-CoA metabolism, propanoyl-CoA => succinyl-CoA (M00741)
  Glycine cleavage system (M00621)

## Related pathways
  Glycolysis / Gluconeogenesis; Citrate cycle (TCA cycle); Pentose phosphate pathway; Ascorbate and aldarate metabolism; Fatty acid degradation; Purine metabolism; Alanine, aspartate and glutamate metabolism; Glycine, serine and threonine metabolism; Pyruvate metabolism; Carbon fixation by Calvin cycle; Vitamin B6 metabolism; Nitrogen metabolism
